Two-component system - Pyrobaculum aerophilum
KEGG pathway pai02020
Organism: Pyrobaculum aerophilum (Prokaryotes > Archaea > Thermoproteota > Pyrobaculum)
Projected from a reference pathway through KEGG orthologs, so not all of it need apply to this organism.
Class: Environmental Information Processing > Signal transduction

Genes:
PAE1397: phosphate-binding periplasmic protein, putative [K02040]
PAE0773: conserved protein (possible type II secretion, gsp) [K07332]
PAE2119: conjugal transfer protein, conjectural [K07332]
PAE2778: type II secretion system protein, conjectural [K07332]
PAE1688: malate oxidoreductase (mae) [K00027; EC 1.1.1.38]
PAE3611: nitrate reductase alpha subunit (narG) [K00370; EC 1.7.5.1, 1.7.99.-]
PAE3612: nitrate reductase beta subunit (narH) [K00371; EC 1.7.5.1, 1.7.99.-]
PAE3610: nitrate reductase delta subunit (narJ) [K00373]
PAE2556: glutamine synthetase [K01915; EC 6.3.1.2]
PAE3442: glutamine synthetase [K01915; EC 6.3.1.2]
PAE1220: acetyl-CoA C-acetyltransferase [K00626; EC 2.3.1.9]
PAE1377: acetyl-CoA C-acyltransferase [K00626; EC 2.3.1.9]
PAE2183: acetyl-CoA C-acyltransferase [K00626; EC 2.3.1.9]
PAE2471: acetyl-CoA C-acyltransferase [K00626; EC 2.3.1.9]
PAE2486: acetyl-CoA C-acyltransferase [K00626; EC 2.3.1.9]
PAE2488: acetyl-CoA C-acyltransferase [K00626; EC 2.3.1.9]
